Amino acid metabolism > amino acid degradation > branched-chain amino acids > acyl-CoA dehydrogenase oxidation > ETF electron transfer flavoprotein heterodimer > subunit beta
Chenopodium quinoa, MapMan bin assignment (MapMan store resource 546)

Identifier: 4.6.7.8.1.2
Parent bin: Amino acid metabolism > amino acid degradation > branched-chain amino acids > acyl-CoA dehydrogenase oxidation > ETF electron transfer flavoprotein heterodimer

Genes assigned to this bin (2):
- aur62002111-ra
- aur62028231-ra
